Organism: Siphonobacter aquaeclarae. Proteins placed by automatic annotation (unreviewed entries).

Member: UDP-N-acetylmuramate dehydrogenase (EC 1.3.1.98). Genes: murB (SAMN04488090_4049, A0A1G9VBS7)
  UDP-N-acetyl-alpha-D-muramate + NADP(+) = UDP-N-acetyl-3-O-(1-carboxyvinyl)-alpha-D-glucosamine + NADPH + H(+) [RHEA:12248]
Member: UDP-N-acetylmuramoyl-L-alanine--D-glutamate ligase (EC 6.3.2.9). Genes: murD (SAMN04488090_4278, A0A1G9W7N7)
  UDP-N-acetyl-alpha-D-muramoyl-L-alanine + D-glutamate + ATP = UDP-N-acetyl-alpha-D-muramoyl-L-alanyl-D-glutamate + ADP + phosphate + H(+) [RHEA:16429]
Member: UDP-N-acetylglucosamine 1-carboxyvinyltransferase (EC 2.5.1.7). Genes: murA (SAMN04488090_3308, A0A1G9SV52)
  phosphoenolpyruvate + UDP-N-acetyl-alpha-D-glucosamine = UDP-N-acetyl-3-O-(1-carboxyvinyl)-alpha-D-glucosamine + phosphate [RHEA:18681]
Member: UDP-N-acetylmuramate--L-alanine ligase (EC 6.3.2.8). Genes: murC (SAMN04488090_1753, A0A1G9MV08)
  UDP-N-acetyl-alpha-D-muramate + L-alanine + ATP = UDP-N-acetyl-alpha-D-muramoyl-L-alanine + ADP + phosphate + H(+) [RHEA:23372]
Member: UDP-N-acetylmuramoyl-L-alanyl-D-glutamate--2,6-diaminopimelate ligase (EC 6.3.2.13). Genes: murE (SAMN04488090_2337, A0A1G9PV71)
  UDP-N-acetyl-alpha-D-muramoyl-L-alanyl-D-glutamate + meso-2,6-diaminopimelate + ATP = UDP-N-acetyl-alpha-D-muramoyl-L-alanyl-gamma-D-glutamyl-meso-2,6-diaminopimelate + ADP + phosphate + H(+) [RHEA:23676]
Member: peptidoglycan glycosyltransferase (EC 2.4.99.28). Genes: mtgA (SAMN04488090_3658, A0A1G9U413)
  [GlcNAc-(1->4)-Mur2Ac(oyl-L-Ala-gamma-D-Glu-L-Lys-D-Ala-D-Ala)](n)-di-trans,octa-cis-undecaprenyl diphosphate + beta-D-GlcNAc-(1->4)-Mur2Ac(oyl-L-Ala-gamma-D-Glu-L-Lys-D-Ala-D-Ala)-di-trans,octa-cis-undecaprenyl diphosphate = [GlcNAc-(1->4)-Mur2Ac(oyl-L-Ala-gamma-D-Glu-L-Lys-D-Ala-D-Ala)](n+1)-di-trans,octa-cis-undecaprenyl diphosphate + di-trans,octa-cis-undecaprenyl diphosphate + H(+) [RHEA:23708]
Member: UDP-N-acetylmuramoyl-tripeptide--D-alanyl-D-alanine ligase (EC 6.3.2.10). Genes: murF (SAMN04488090_1272, A0A1G9L561)
  D-alanyl-D-alanine + UDP-N-acetyl-alpha-D-muramoyl-L-alanyl-gamma-D-glutamyl-meso-2,6-diaminopimelate + ATP = UDP-N-acetyl-alpha-D-muramoyl-L-alanyl-gamma-D-glutamyl-meso-2,6-diaminopimeloyl-D-alanyl-D-alanine + ADP + phosphate + H(+) [RHEA:28374]
Member: phospho-N-acetylmuramoyl-pentapeptide-transferase (EC 2.7.8.13). Genes: mraY (SAMN04488090_4221, A0A1G9W1M9)
  UDP-N-acetyl-alpha-D-muramoyl-L-alanyl-gamma-D-glutamyl-meso-2,6-diaminopimeloyl-D-alanyl-D-alanine + di-trans,octa-cis-undecaprenyl phosphate = di-trans,octa-cis-undecaprenyl diphospho-N-acetyl-alpha-D-muramoyl-L-alanyl-D-glutamyl-meso-2,6-diaminopimeloyl-D-alanyl-D-alanine + UMP [RHEA:28386]
Member: undecaprenyldiphospho-muramoylpentapeptide beta-N-acetylglucosaminyltransferase (EC 2.4.1.227). Genes: murG (SAMN04488090_1754, A0A1G9MV35)
  di-trans,octa-cis-undecaprenyl diphospho-N-acetyl-alpha-D-muramoyl-L-alanyl-D-glutamyl-meso-2,6-diaminopimeloyl-D-alanyl-D-alanine + UDP-N-acetyl-alpha-D-glucosamine = di-trans,octa-cis-undecaprenyl diphospho-[N-acetyl-alpha-D-glucosaminyl-(1->4)]-N-acetyl-alpha-D-muramoyl-L-alanyl-D-glutamyl-meso-2,6-diaminopimeloyl-D-alanyl-D-alanine + UDP + H(+) [RHEA:31227]
Other members. Genes: SAMN04488090_0135 (A0A1G9HNK0), SAMN04488090_2612 (A0A1G9QFA8)

Pathway: peptidoglycan biosynthesis (cell wall biogenesis) in Siphonobacter aquaeclarae.
